Organism: Shigella dysenteriae Sd197, genome GCF_000012005.1 (Gammaproteobacteria); 7 of 8 orthologous groups of one pathway present.

- CysN, Sulfate adenylyltransferase large subunit (COG2895; EC 2.7.7.4): SDY_RS14525 (WP_001090340.1, 475 aa)
- CysC, Adenylylsulfate kinase (COG0529; EC 2.7.1.25): SDY_RS14520 (WP_001173673.1, 201 aa)
- CysH, Phosphoadenylyl sulfate (PAPS) reductase (COG0175; EC 1.8.4.8): SDY_RS14530 (WP_000372107.1, 302 aa), SDY_RS14585 (WP_000039858.1, 244 aa)
- CysJ, Sulfite reductase alpha subunit (flavoprotein) (COG0369; EC 1.8.1.2): SDY_RS14595 (WP_000211931.1, 599 aa)
- CysI, Sulfite reductase beta subunit (hemoprotein) (COG0155; EC 1.8.1.2): SDY_RS14590 (WP_001290733.1, 570 aa)
- CysE, Serine acetyltransferase (COG1045; EC 2.3.1.30): SDY_RS03615 (WP_000353913.1, 183 aa), SDY_RS19915 (WP_001277565.1, 273 aa)
- CysK, Cysteine synthase (COG0031; EC 2.5.1.47): SDY_RS12840 (WP_000034409.1, 323 aa), SDY_RS12870 (WP_001358955.1, 303 aa)
Not found in this genome: MET3 (COG2046)

Pathway or system: Cysteine biosynthesis.
